Pathway: Bacterial chemotaxis - Peribacillus frigoritolerans
KEGG pathway pfri02030
Organism: Peribacillus frigoritolerans (Prokaryotes > Bacteria > Bacilli > Peribacillus)
The steps and any description are KEGG's general ones. This genome's genes are matched to them by orthology.
Class: Cellular Processes > Cell motility

Chemotaxis is the process by which cells sense chemical gradients in their environment and then move towards more favorable conditions. In chemotaxis, events at the receptors control autophosphorylation of the CheA histidine kinase, and the phosphohistidine is the substrate for the response regulator CheY, which catalyzes the transfer of the phosphoryl group to a conserved aspartate. The resulting CheY-P can interact with the switch mechanism in the motor. This interaction causes a change in behavior, such as in direction or speed of rotation of flagella.

Interactions and regulation (reference wiring, genes placed by orthology)
  Key: -> activation, -| inhibition, => induced expression, =| repressed expression, --- binding, -+- dissociation, ..> indirect effect, -/- lost interaction, ... state change.
  L8956_01305 [cheA] -> L8956_07435 [cheV] (phosphorylation)
  L8956_01310 [cheR] -> L8956_01060 [mcp]/L8956_13745 [mcp] (methylation, inhibition)
  L8956_01060 [mcp]/L8956_13745 [mcp] -> L8956_01305 [cheA]
  D-Ribose -> rbsB/L8956_22155 [rbsB]

Genes
  L8956_01060: methyl-accepting chemotaxis protein [K03406]
  L8956_13745: methyl-accepting chemotaxis protein [K03406]
  L8956_22155: substrate-binding domain-containing protein [K10439]
  rbsB (L8956_26275): ribose ABC transporter substrate-binding protein RbsB [K10439]
  L8956_01305: ATP-binding protein [K03407; EC 2.7.13.3]
  L8956_07435: chemotaxis protein [K03415]
  L8956_01310: protein-glutamate O-methyltransferase CheR [K00575; EC 2.1.1.80]
  motA (L8956_03150): flagellar motor stator protein MotA [K02556]
  motB (L8956_03155): flagellar motor protein MotB [K02557]

Compounds on the reference map, across all species
L-Aspartate; Dipeptide; D-Ribose; D-Galactose; Maltose; Serine

Related pathways
  Flagellar assembly
